MapMan bin: Vesicle trafficking > exocytic trafficking > secretory vesicle trafficking
Species: Utricularia gibba
Database: MapMan bin assignment (PLAZA 5.0)
Identifier: 22.5.3
Parent bin: Vesicle trafficking > exocytic trafficking
Child terms with annotated genes: Vesicle trafficking > exocytic trafficking > secretory vesicle trafficking > membrane trafficking factor (GFS9) (1); Vesicle trafficking > exocytic trafficking > secretory vesicle trafficking > ECHIDNA-YIP trafficking complex (4)

Vesicle trafficking > exocytic trafficking > secretory vesicle trafficking > membrane trafficking factor (GFS9) (1):
- unitig_26.g9160

Vesicle trafficking > exocytic trafficking > secretory vesicle trafficking > ECHIDNA-YIP trafficking complex (4):
- unitig_22.g6851
- unitig_0.g1112
- unitig_52.g17271
- unitig_8.g3424
